Organism: Quercus lobata
Source: MapMan bin assignment (PLAZA 5.0)

Genes assigned to this bin (4):
- QL11p007061
- QL04p082212
- QL08p040227
- LOC115989789 (homeobox-1)

MapMan bin: Chromatin organisation > nucleosome remodeling > ISWI chromatin remodeling complexes > ISWI-CRA complex > component RINGLET/RLT
Identifier: 12.4.2.3.1
Parent bin: Chromatin organisation > nucleosome remodeling > ISWI chromatin remodeling complexes > ISWI-CRA complex
